Organism: Panicum virgatum
Source: SwitchgrassCyc enzyme list, placed on PMN pathways by enzyme name (computationally predicted pathway/genome database)

Steps:
1. (2S)-naringenin + 2-oxoglutarate + dioxygen => apigenin + succinate + CO2 + H2O + H+ (EC 1.14.11.22)
   no enzyme is linked to this step in the database
2. (2S)-naringenin + dioxygen + NADPH => apigenin + NADP+ + 2 H2O (EC 1.14.13)
   no enzyme is linked to this step in the database
3. apigenin + a reduced [NADPH-hemoprotein reductase] + dioxygen => luteolin + an oxidized [NADPH-hemoprotein reductase] + H2O (EC 1.14.14.82)
   no enzyme is linked to this step in the database
   follows step 1
4. (2S)-naringenin + dioxygen + NADPH => (2S)-eriodictyol + NADP+ + H2O (EC 1.14.14.82)
   enzyme: flavonoid 3'-monooxygenase, encoded by Pavir.2NG341306, Pavir.9NG530900, Pavir.2NG341303, Pavir.8KG204400, Pavir.7KG380500, Pavir.6NG215900, Pavir.2KG066212, Pavir.2KG066732, Pavir.2KG347929, Pavir.2KG347933, Pavir.2KG419800, Pavir.2KG066800, Pavir.6NG058600, Pavir.2KG347941, Pavir.2KG347949, Pavir.6NG058700, Pavir.2KG066864, Pavir.2KG066716, Pavir.2KG347937, Pavir.2KG066180, Pavir.2KG376041, Pavir.9KG165513, Pavir.9KG204500, Pavir.9KG386100, Pavir.9KG454300, Pavir.3NG254560, Pavir.9KG454200, Pavir.9KG297400, Pavir.9KG333000, Pavir.3KG495100, Pavir.6KG398400, Pavir.6KG068300, Pavir.9NG315000, Pavir.2NG475500, Pavir.8NG251603, Pavir.2NG045819, Pavir.2NG341200, Pavir.9NG323500, Pavir.9NG768000, Pavir.9NG574800, Pavir.2NG341300, Pavir.2NG446000, Pavir.9NG574156, Pavir.9NG307500
5. (2S)-eriodictyol + 2-oxoglutarate + dioxygen => luteolin + succinate + CO2 + H2O (EC 1.14.11.22)
   no enzyme is linked to this step in the database
6. H+ + (2S)-eriodictyol + NADPH + dioxygen => luteolin + NADP+ + 2 H2O (EC 1.14.13)
   no enzyme is linked to this step in the database
   follows step 4

Genes (44): Pavir.2NG341306, Pavir.9NG530900, Pavir.2NG341303, Pavir.8KG204400, Pavir.7KG380500, Pavir.6NG215900, Pavir.2KG066212, Pavir.2KG066732, Pavir.2KG347929, Pavir.2KG347933, Pavir.2KG419800, Pavir.2KG066800, Pavir.6NG058600, Pavir.2KG347941, Pavir.2KG347949, Pavir.6NG058700, Pavir.2KG066864, Pavir.2KG066716, Pavir.2KG347937, Pavir.2KG066180, Pavir.2KG376041, Pavir.9KG165513, Pavir.9KG204500, Pavir.9KG386100, Pavir.9KG454300, Pavir.3NG254560, Pavir.9KG454200, Pavir.9KG297400, Pavir.9KG333000, Pavir.3KG495100, Pavir.6KG398400, Pavir.6KG068300, Pavir.9NG315000, Pavir.2NG475500, Pavir.8NG251603, Pavir.2NG045819, Pavir.2NG341200, Pavir.9NG323500, Pavir.9NG768000, Pavir.9NG574800, Pavir.2NG341300, Pavir.2NG446000, Pavir.9NG574156, Pavir.9NG307500

Pathway name: luteolin biosynthesis

Identifier: PWY-5060
Pathway class: Flavone Biosynthesis
Linked pathways: (2S)-naringenin -> flavonoid biosynthesis
Evidence in the reference record: experimental
References: PMID 10652133, 3738520, 11130659, 11516175, 16137727, 2221917, 12782296, 11773526

Summary (from the reference record of this pathway):
General background: Flavones such as apigenin and luteolin represent one of the most abundant and important subclasses of the 9000 flavonoids described so far [PMID 10652133]. Flavones belong to the most widespread compounds in plants and have been found in all major land-plant lineages. The biosynthesis of flavones has been studied intensively because of their contribution to unique physiological and developmental processes in plants. Luteolin has a defined role as a signalling molecule involved in the induction and expression of nodulation genes [PMID 3738520]. Flavones in general have been demonstrated to be significantly involved in the evolvement of the preferred attractant for bee pollinators, i.e. blue flower colours which are restricted to the higher developed angiosperm plant families [PMID 11130659]. In addition, flavones possess antioxidative activity [PMID 11516175] frequently employed in the prevention of cancer and coronary heart disease [PMID 16137727]. About the pathway: The oxidation of flavanones to flavones is catalyzed by flavone synthases introducing a double bound between the C atoms 2 and 3 of the C-ring. Interestingly, the biosynthesis of flavone is carried out by two completely different flavone synthases, i.e. flavone synthase I (EC 1.14.11.22) and flavone synthase II. While flavone synthase II (FNS II), a membrane bound cytochrome P450 dependent monooxygenase is found in many plant families the soluble dioxygenase flavone synthase I (FNS I) has only been isolated from members of the Apiacea family to date [PMID 2221917]. FNS I belongs to the family of 2-oxoglutarate-dependent dioxygenases which are involved in many different metabolic processes of plants, bacteria, fungi and animals [PMID 11516175]. Among the five 2-oxoglutarate-dependent enzymes involved in flavonoid biosynthesis (compare flavonol biosynthesis) FNS I is considered highly pathway specific because of its distinct substrate specificity [PMID 12782296]. The flavone synthases I and II catalyze the 2,3-desaturation of the flavanone in one step, i.e. the formation of apigenin from naringnin and luteollin from eriodictyol, respectively (this pathway). Although it had been suggested that FSN I may catalyze a sequential C3 hydroxylation and dehydration a vicinal desaturation without the release of a free intermediate was experimentally verified [PMID 12782296]. The formation of the dihydroxylated B-ring compound luteolin requires an additional hydroxylation step carried out by the cytochrome P450 dependent monooxygenase flavonoid 3'(β)-hydroxylase [PMID 11773526]. The two possible routes leading to luteolin (via eridictyol or apigenin) are displayed in this pathway.
